Gemmobacter-aquarius (paromita98/RECONSTRUCTION-OF-GENOME-SCALE-METABOLIC-MODEL): D-galacturonate degradation I
Organism: Paragemmobacter aquarius
6 reactions and 3 genes.

1. D-altronate hydro-lyase (2-dehydro-3-deoxy-D-gluconate-forming) (rxn01122_c0), EC 4.2.1.7
   D-Altronate → H2O + 2-keto-3-deoxygluconate  (cytosol)
   Genes: NZ_CP028918_1_975348_973921
   MetaNetX MNXR95791

2. ATP:2-dehydro-3-deoxy-D-gluconate 6-phosphotransferase (rxn01123_c0), EC 2.7.1.178, 2.7.1.45
   ATP + 2-keto-3-deoxygluconate → H+ + ADP + 2-Keto-3-deoxy-6-phosphogluconate  (cytosol)
   MetaNetX MNXR97216

3. 2-dehydro-3-deoxy-D-gluconate-6-phosphate D-glyceraldehyde-3-phosphate-lyase (rxn03884_c0), EC 4.1.2.55, 4.1.2.14
   2-Keto-3-deoxy-6-phosphogluconate ⇌ Pyruvate + Glyceraldehyde3-phosphate  (cytosol)
   Genes: NZ_CP028918_1_1932416_1933021
   KEGG R05605; MetaNetX MNXR97897

4. 2-dehydro-3-deoxy-D-galactonate-6-phosphate D-glyceraldehyde-3-phosphate-lyase (pyruvate-forming) (rxn00783_c0), EC 4.1.2.55, 4.1.2.14
   2-Dehydro-3-deoxy-D-galactonate 6-phosphate ⇌ Pyruvate + Glyceraldehyde3-phosphate  (cytosol)
   Genes: NZ_CP028918_1_1932416_1933021
   KEGG R01064; MetaNetX MNXR97220

5. D-4-Hydroxy-2-oxoglutarate glyoxylate-lyase (rxn15044_c0), EC 4.1.1.112, 4.1.1.3, 7.2.4.2
   (2R)-2-hydroxy-4-oxopentanedioate ⇌ Pyruvate + Glyoxalate  (cytosol)
   Genes: NZ_CP028918_1_889833_886393

6. ATP:2-dehydro-3-deoxy-D-gluconate 6-phosphotransferase (rxn15220_c0), EC 2.7.1.178, 2.7.1.45
   ATP + 2-keto-3-deoxygluconate → H+ + ADP + 2-Dehydro-3-deoxy-D-galactonate 6-phosphate  (cytosol)

Genes: NZ_CP028918_1_1932416_1933021, NZ_CP028918_1_975348_973921, NZ_CP028918_1_889833_886393